Organism: Eucalyptus grandis
Source: MapMan bin assignment (PLAZA 5.0)

Component PAP1/TAC3 (1):
LOC104432558

Component PAP10/TrxZ (1):
LOC104454532

Component PAP11/MURE (1):
LOC104441742

Component FLN2 (1):
- LOC104433370 (fructokinase-like 2, chloroplastic)

Component PAP2/TAC2 (1):
- LOC104426315 (pentatricopeptide repeat-containing protein At1g74850, chloroplastic)

Component PAP3/TAC10 (1):
LOC104434231

Component PAP4/FSD3 (1):
- LOC104454016 (superoxide dismutase [Fe] 3, chloroplastic)

Component PAP5/TAC12 (1):
LOC104440757

Component PAP6/FLN1 (1):
LOC104427849

Component PAP7/TAC14 (1):
LOC104440598

Component PAP8/TAC6 (1):
- LOC104443645 (uncharacterized LOC104443645)

Component PAP9/FSD2 (3):
Eucgr.L03200, LOC104450243, LOC104424304

MapMan bin: RNA biosynthesis > organelle machinery > RNA polymerase activities > plastid-encoded RNA polymerase (PEP) complex > essential co-factor components
Identifier: 15.6.1.2.2
Parent bin: RNA biosynthesis > organelle machinery > RNA polymerase activities > plastid-encoded RNA polymerase (PEP) complex
Child terms with annotated genes: RNA biosynthesis > organelle machinery > RNA polymerase activities > plastid-encoded RNA polymerase (PEP) complex > essential co-factor components > component PAP1/TAC3 (1); RNA biosynthesis > organelle machinery > RNA polymerase activities > plastid-encoded RNA polymerase (PEP) complex > essential co-factor components > component PAP10/TrxZ (1); RNA biosynthesis > organelle machinery > RNA polymerase activities > plastid-encoded RNA polymerase (PEP) complex > essential co-factor components > component PAP11/MURE (1); RNA biosynthesis > organelle machinery > RNA polymerase activities > plastid-encoded RNA polymerase (PEP) complex > essential co-factor components > component FLN2 (1); RNA biosynthesis > organelle machinery > RNA polymerase activities > plastid-encoded RNA polymerase (PEP) complex > essential co-factor components > component PAP2/TAC2 (1); RNA biosynthesis > organelle machinery > RNA polymerase activities > plastid-encoded RNA polymerase (PEP) complex > essential co-factor components > component PAP3/TAC10 (1); RNA biosynthesis > organelle machinery > RNA polymerase activities > plastid-encoded RNA polymerase (PEP) complex > essential co-factor components > component PAP4/FSD3 (1); RNA biosynthesis > organelle machinery > RNA polymerase activities > plastid-encoded RNA polymerase (PEP) complex > essential co-factor components > component PAP5/TAC12 (1); RNA biosynthesis > organelle machinery > RNA polymerase activities > plastid-encoded RNA polymerase (PEP) complex > essential co-factor components > component PAP6/FLN1 (1); RNA biosynthesis > organelle machinery > RNA polymerase activities > plastid-encoded RNA polymerase (PEP) complex > essential co-factor components > component PAP7/TAC14 (1); RNA biosynthesis > organelle machinery > RNA polymerase activities > plastid-encoded RNA polymerase (PEP) complex > essential co-factor components > component PAP8/TAC6 (1); RNA biosynthesis > organelle machinery > RNA polymerase activities > plastid-encoded RNA polymerase (PEP) complex > essential co-factor components > component PAP9/FSD2 (3)
